# Carbohydrate metabolism > sucrose metabolism > triose-phosphate translocation

Organism: Vaccinium macrocarpon
Source: MapMan bin assignment (PLAZA 5.0)

Carbohydrate metabolism > sucrose metabolism > triose-phosphate translocation > triose phosphate:phosphate translocator (3):
vmacro01319, vmacro01322, vmacro15933

Identifier: 3.1.1
Parent bin: Carbohydrate metabolism > sucrose metabolism
Child terms with annotated genes: Carbohydrate metabolism > sucrose metabolism > triose-phosphate translocation > triose phosphate:phosphate translocator (3)
